N-acetylmuramate degradation in Actinomadura litoris

Class: Amino-sugar metabolism. Proteins placed by automatic annotation (unreviewed entries).

Member: N-acetylmuramic acid 6-phosphate etherase (EC 4.2.1.126). Genes: murQ (GNZ18_08550, A0A7K1KWR6)
  N-acetyl-D-muramate 6-phosphate + H2O = N-acetyl-D-glucosamine 6-phosphate + (R)-lactate [RHEA:26410]
